UDP-N-acetyl-alpha-D-glucosamine biosynthesis in Alteribacillus bidgolensis

Class: Nucleotide-sugar biosynthesis. Proteins placed by automatic annotation (unreviewed entries).

Sub-pathway: UDP-N-acetyl-alpha-D-glucosamine from N-acetyl-alpha-D-glucosamine 1-phosphate
Step 1 of 1: UDP-N-acetylglucosamine diphosphorylase (EC 2.7.7.23); glucosamine-1-phosphate N-acetyltransferase (EC 2.3.1.157). Genes: glmU (SAMN05216352_11636, A0A1G8PUZ2)
  N-acetyl-alpha-D-glucosamine 1-phosphate + UTP + H(+) = UDP-N-acetyl-alpha-D-glucosamine + diphosphate [RHEA:13509]
  alpha-D-glucosamine 1-phosphate + acetyl-CoA = N-acetyl-alpha-D-glucosamine 1-phosphate + CoA + H(+) [RHEA:13725]
